Organism: Helianthus annuus
Source: MapMan bin assignment (PLAZA 5.0)

Genes assigned to this bin (115):
HanXRQChr11g0322881, HanXRQChr11g0320271, HanXRQChr13g0417631, HanXRQChr01g0005291, HanXRQChr11g0353721, HanXRQChr09g0277201, HanXRQChr09g0259221, HanXRQChr17g0567481, HanXRQChr09g0254411, HanXRQChr08g0223241, HanXRQChr04g0114741, HanXRQChr15g0481061, HanXRQChr11g0344561, HanXRQChr07g0196571, HanXRQChr04g0112531, HanXRQChr04g0112491, HanXRQChr16g0503931, HanXRQChr05g0144991, HanXRQChr03g0089891, HanXRQChr14g0460951, HanXRQChr12g0381211, HanXRQChr01g0006051, HanXRQChr07g0199201, HanXRQChr11g0353621, HanXRQChr16g0514641,
HanXRQChr14g0455351, HanXRQChr09g0274561, HanXRQChr07g0205591, HanXRQChr14g0462771, HanXRQChr14g0455361, HanXRQChr09g0254421, HanXRQChr09g0259211, HanXRQChr17g0554511, HanXRQChr07g0191121, HanXRQChr17g0561861, HanXRQChr03g0088931, HanXRQChr07g0205971, HanXRQChr07g0191601, HanXRQChr02g0039841, HanXRQChr04g0112551, HanXRQChr16g0503921, HanXRQChr03g0091991, HanXRQChr17g0540441, HanXRQChr04g0115421, HanXRQChr04g0112601, HanXRQChr16g0498951, HanXRQChr15g0467871, HanXRQChr04g0111951, HanXRQChr09g0250411, HanXRQChr10g0311971,
HanXRQChr17g0560651, HanXRQChr17g0552041, HanXRQChr08g0213831, HanXRQChr16g0517641, HanXRQChr10g0303911, HanXRQChr16g0500101, HanXRQChr16g0529281, HanXRQChr04g0112561, HanXRQChr14g0448601, HanXRQChr14g0443431, HanXRQChr09g0259121, HanXRQChr11g0352001, HanXRQChr10g0302631, HanXRQChr03g0083031, HanXRQChr07g0190151, HanXRQChr13g0403691, HanXRQChr16g0517611, HanXRQChr04g0123861, HanXRQChr04g0123821, HanXRQChr03g0084181, HanXRQChr13g0392851, HanXRQChr07g0207151, HanXRQChr14g0455381, HanXRQChr16g0520341, HanXRQChr12g0362001,
HanXRQChr06g0173671, HanXRQChr07g0205561, HanXRQChr04g0121031, HanXRQChr12g0372001, HanXRQChr04g0111921, HanXRQChr10g0296261, HanXRQChr03g0088941, HanXRQChr10g0296881, HanXRQChr07g0199641, HanXRQChr02g0048251, HanXRQChr10g0292681, HanXRQChr09g0264301, HanXRQChr03g0062431, HanXRQChr09g0259201, HanXRQChr10g0302991, HanXRQChr11g0336751, HanXRQChr10g0316051, HanXRQChr13g0422151, HanXRQChr15g0476341, HanXRQChr12g0361831, HanXRQChr06g0167701, HanXRQChr06g0169141, HanXRQChr08g0208191, HanXRQChr04g0111941, HanXRQChr13g0393591,
HanXRQChr14g0455371, HanXRQChr08g0230231, HanXRQChr16g0518421, HanXRQChr13g0423201, HanXRQChr16g0501311, HanXRQChr04g0112611, HanXRQChr02g0050101, HanXRQChr02g0044641, HanXRQChr10g0306161, HanXRQChr17g0535351, HanXRQChr15g0467911, HanXRQChr01g0030841, HanXRQChr01g0012731, HanXRQChr11g0321881, HanXRQChr03g0071951

MapMan bin: RNA biosynthesis > transcriptional regulation > AP2/ERF  transcription factor superfamily > transcription factor (ERF)
Identifier: 15.5.7.1
Parent bin: RNA biosynthesis > transcriptional regulation > AP2/ERF  transcription factor superfamily
